MapMan bin: Cell wall organisation > cutin and suberin > export > cuticular lipid transfer accessory factor (LTPG)
Species: Lupinus albus
Database: MapMan bin assignment (PLAZA 5.0)
Identifier: 21.9.4.4
Parent bin: Cell wall organisation > cutin and suberin > export

Genes assigned to this bin (2):
- Lalb_Chr08g0230611
- Lalb_Chr23g0278121
